A KEGG organism pathway
Organism: Staphylococcus felis (Prokaryotes > Bacteria > Bacilli > Staphylococcus)
Derived from the reference map by orthology, which does not show that the pathway is active here.
Only part of this genome's gene assignments is listed here.

Genes
* ligA (C7J90_11465): NAD-dependent DNA ligase LigA [K01972; EC 6.5.1.2]
* C7J90_10000: DNA polymerase I [K02335; EC 2.7.7.7]
* pcrA (C7J90_11470): DNA helicase PcrA [K03657; EC 5.6.2.4]
* mfd (C7J90_02225): transcription-repair coupling factor [K03723; EC 5.6.2.4]

The pathway described above: Nucleotide excision repair - Staphylococcus felis
KEGG pathway sfq03420
Class: Genetic Information Processing > Replication and repair
